# Jpt2
Organism: Mus musculus (translated from human by orthology)
Evidence: text mining, prediction, high-throughput screens or automatic expansion of pathway diagrams; not curated as such by hand
Identifier: Q6PGH2
Protein name: Jupiter microtubule associated homolog 2

Text-mined or predicted regulation:
1. Transcription factors without a cited paper, each regulates transcription of Jpt2: Tcf4 [ENCODE-proximal]